Pathway: Alanine, aspartate and glutamate metabolism - Croceibacterium atlanticum
KEGG pathway aay00250
Organism: Croceibacterium atlanticum (Prokaryotes > Bacteria > Alphaproteobacteria > Croceibacterium)
Projected from a reference pathway through KEGG orthologs, so not all of it need apply to this organism.
Class: Metabolism > Amino acid metabolism

[Reactions]
* Succinate semialdehyde => Succinate. Succinate semialdehyde + NAD+ + H2O <=> Succinate + NADH + H+ (R00713, EC 1.2.1.16, 1.2.1.24). Catalysed by succinate-semialdehyde dehydrogenase / glutarate-semialdehyde dehydrogenase: araE (WYH_02793), davD (WYH_01089); succinate-semialdehyde dehydrogenase: sad (WYH_01855).
* Succinate semialdehyde => Succinate. Succinate semialdehyde + NADP+ + H2O <=> Succinate + NADPH + H+ (R00714, EC 1.2.1.16, 1.2.1.79). Catalysed by succinate-semialdehyde dehydrogenase / glutarate-semialdehyde dehydrogenase: araE, davD; succinate-semialdehyde dehydrogenase: sad.
* L-Glutamate <=> Ammonia + 2-Oxoglutarate. L-Glutamate + NAD+ + H2O <=> 2-Oxoglutarate + Ammonia + NADH + H+ (R00243, EC 1.4.1.2). Catalysed by glutamate dehydrogenase: gdhB (WYH_02137).
* L-Glutamate <=> Ammonia + 2-Oxoglutarate. L-Glutamate + NADP+ + H2O <=> 2-Oxoglutarate + Ammonia + NADPH + H+ (R00248, EC 1.4.1.13, 1.4.1.4). Catalysed by glutamate dehydrogenase (NADP+): gdhA (WYH_03313); glutamate synthase (NADPH) large chain: gltB_1 (WYH_02106); glutamate synthase (NADPH) small chain: gltB_2 (WYH_02107).
* L-Glutamine + 2-Oxoglutarate => L-Glutamate. 2 L-Glutamate + NADP+ <=> L-Glutamine + 2-Oxoglutarate + NADPH + H+ (R00114, EC 1.4.1.13). Catalysed by glutamate synthase (NADPH) large chain: gltB_1; glutamate synthase (NADPH) small chain: gltB_2.
* L-Glutamate => L-Glutamine. ATP + L-Glutamate + Ammonia <=> ADP + Orthophosphate + L-Glutamine (R00253, EC 6.3.1.2). Catalysed by glutamine synthetase: glnA (WYH_01373).
* L-Glutamine => Ammonia + L-Glutamate. L-Glutamine + H2O <=> L-Glutamate + Ammonia (R00256, EC 3.5.1.2, 6.3.5.5). Catalysed by carbamoyl-phosphate synthase large subunit: carB (WYH_00424); carbamoyl-phosphate synthase small subunit: carA (WYH_00422); phosphoribosylformylglycinamidine synthase subunit PurQ / glutaminase: purQ (WYH_01055).
* L-Glutamine => Carbamoyl phosphate. 2 ATP + L-Glutamine + HCO3- + H2O <=> 2 ADP + Orthophosphate + L-Glutamate + Carbamoyl phosphate (R00575, EC 6.3.5.5). Catalysed by carbamoyl-phosphate synthase large subunit: carB; carbamoyl-phosphate synthase small subunit: carA.
* L-Glutamine => D-Glucosamine 6-phosphate. L-Glutamine + D-Fructose 6-phosphate <=> L-Glutamate + D-Glucosamine 6-phosphate (R00768, EC 2.6.1.16). Catalysed by glutamine---fructose-6-phosphate transaminase (isomerizing): nodM (WYH_01109).
* L-Glutamine => 5-Phosphoribosylamine. 5-Phosphoribosylamine + Diphosphate + L-Glutamate <=> L-Glutamine + 5-Phospho-alpha-D-ribose 1-diphosphate + H2O (R01072, EC 2.4.2.14). Catalysed by amidophosphoribosyltransferase: purF (WYH_00289).
* (S)-1-Pyrroline-5-carboxylate <=> L-Glutamate. (S)-1-Pyrroline-5-carboxylate + NAD+ + 2 H2O <=> L-Glutamate + NADH + H+ (R00707, EC 1.2.1.88). Catalysed by RHH-type transcriptional regulator, proline utilization regulon repressor / proline dehydrogenase / delta 1-pyrroline-5-carboxylate dehydrogenase: putA (WYH_02640).
* (S)-1-Pyrroline-5-carboxylate <=> L-Glutamate. (S)-1-Pyrroline-5-carboxylate + NADP+ + 2 H2O <=> L-Glutamate + NADPH + H+ (R00708, EC 1.2.1.88). Catalysed by RHH-type transcriptional regulator, proline utilization regulon repressor / proline dehydrogenase / delta 1-pyrroline-5-carboxylate dehydrogenase: putA.
* Pyruvate => L-Alanine. L-Alanine + NAD+ + H2O <=> Pyruvate + Ammonia + NADH + H+ (R00396, EC 1.4.1.1). Catalysed by alanine dehydrogenase: ald (WYH_02070).
* L-Aspartate <=> Oxaloacetate. L-Aspartate + 2-Oxoglutarate <=> Oxaloacetate + L-Glutamate (R00355, EC 2.6.1.1). Catalysed by aspartate aminotransferase: WYH_02082.
* L-Aspartate => Oxaloacetate. L-Aspartate + H2O + Oxygen <=> Oxaloacetate + Ammonia + Hydrogen peroxide (R00357, EC 1.4.3.16). Catalysed by L-aspartate oxidase: nadB (WYH_02033).
* L-Asparagine => L-Aspartate. L-Asparagine + H2O <=> L-Aspartate + Ammonia (R00485, EC 3.5.1.1). Catalysed by L-asparaginase: ansA (WYH_03097).
* L-Aspartate <=> D-Aspartate (R00491, EC 5.1.1.13). Catalysed by aspartate racemase: racX (WYH_00966).
* L-Aspartate <=> L-Asparagine. ATP + L-Aspartate + L-Glutamine + H2O <=> AMP + Diphosphate + L-Asparagine + L-Glutamate (R00578, EC 6.3.5.4). Catalysed by asparagine synthase (glutamine-hydrolysing): asnB (WYH_00653), asnO (WYH_01748).
* L-Aspartate => N6-(1,2-Dicarboxyethyl)-AMP. GTP + IMP + L-Aspartate <=> GDP + Orthophosphate + N6-(1,2-Dicarboxyethyl)-AMP (R01135, EC 6.3.4.4). Catalysed by adenylosuccinate synthase: purA_1 (WYH_00003).
* N6-(1,2-Dicarboxyethyl)-AMP => Fumarate. N6-(1,2-Dicarboxyethyl)-AMP <=> Fumarate + AMP (R01083, EC 4.3.2.2). Catalysed by adenylosuccinate lyase: purB (WYH_00194).
* L-Aspartate => N-Carbamoyl-L-aspartate. Carbamoyl phosphate + L-Aspartate <=> Orthophosphate + N-Carbamoyl-L-aspartate (R01397, EC 2.1.3.2). Catalysed by aspartate carbamoyltransferase catalytic subunit: pyrB (WYH_01487).
* L-Aspartate => N-(L-Arginino)succinate. ATP + L-Citrulline + L-Aspartate <=> AMP + Diphosphate + N-(L-Arginino)succinate (R01954, EC 6.3.4.5). Catalysed by argininosuccinate synthase: argG (WYH_00131).
* N-(L-Arginino)succinate => Fumarate. N-(L-Arginino)succinate <=> Fumarate + L-Arginine (R01086, EC 4.3.2.1). Catalysed by argininosuccinate lyase: argH1 (WYH_01294).
